EIF5A hypusination in Zygosaccharomyces bailii CLIB 213

Class: Protein modification. Proteins placed by automatic annotation (unreviewed entries).

Member: deoxyhypusine monooxygenase (EC 1.14.99.29). Genes: LIA1 (BN860_16006g, A0A8J2T5J2)
  [eIF5A protein]-deoxyhypusine + AH2 + O2 = [eIF5A protein]-hypusine + A + H2O [RHEA:14101]
